Organism: Paraglaciecola hydrolytica. Proteins placed by automatic annotation (unreviewed entries).

Sub-pathway: (S)-tetrahydrodipicolinate from L-aspartate
Step 1 of 4: aspartate kinase (EC 2.7.2.4). Genes: AX660_15970 (A0A136A044)
  L-aspartate + ATP = 4-phospho-L-aspartate + ADP [RHEA:23776]
Step 1 of 4: aspartate kinase (EC 2.7.2.4); homoserine dehydrogenase (EC 1.1.1.3). Genes: thrA (AX660_05840, A0A136A2Y7)
  L-aspartate + ATP = 4-phospho-L-aspartate + ADP [RHEA:23776]
  L-homoserine + NADP(+) = L-aspartate 4-semialdehyde + NADPH + H(+) [RHEA:15761]
  L-homoserine + NAD(+) = L-aspartate 4-semialdehyde + NADH + H(+) [RHEA:15757]
Step 2 of 4: aspartate-semialdehyde dehydrogenase (EC 1.2.1.11). Genes: asd (AX660_14920, A0A136A2E8)
  L-aspartate 4-semialdehyde + phosphate + NADP(+) = 4-phospho-L-aspartate + NADPH + H(+) [RHEA:24284]
Step 3 of 4: 4-hydroxy-tetrahydrodipicolinate synthase (EC 4.3.3.7). Genes: dapA (AX660_12115, A0A136A114)
  L-aspartate 4-semialdehyde + pyruvate = (2S,4S)-4-hydroxy-2,3,4,5-tetrahydrodipicolinate + H2O + H(+) [RHEA:34171]
Step 4 of 4: 4-hydroxy-tetrahydrodipicolinate reductase (EC 1.17.1.8). Genes: dapB (AX660_19185, A0A148KN65)
  (S)-2,3,4,5-tetrahydrodipicolinate + NAD(+) + H2O = (2S,4S)-4-hydroxy-2,3,4,5-tetrahydrodipicolinate + NADH + H(+) [RHEA:35323]
  (S)-2,3,4,5-tetrahydrodipicolinate + NADP(+) + H2O = (2S,4S)-4-hydroxy-2,3,4,5-tetrahydrodipicolinate + NADPH + H(+) [RHEA:35331]

Sub-pathway: LL-2,6-diaminopimelate from (S)-tetrahydrodipicolinate (succinylase route)
Step 1 of 3: 2,3,4,5-tetrahydropyridine-2,6-dicarboxylate N-succinyltransferase (EC 2.3.1.117). Genes: dapD (AX660_21995, A0A148KM87)
  (S)-2,3,4,5-tetrahydrodipicolinate + succinyl-CoA + H2O = (S)-2-succinylamino-6-oxoheptanedioate + CoA [RHEA:17325]
Step 3 of 3: succinyl-diaminopimelate desuccinylase (EC 3.5.1.18). Genes: dapE (AX660_11300, A0A136A0L7)
  N-succinyl-(2S,6S)-2,6-diaminopimelate + H2O = (2S,6S)-2,6-diaminopimelate + succinate [RHEA:22608]

Sub-pathway: DL-2,6-diaminopimelate from LL-2,6-diaminopimelate
Step 1 of 1: diaminopimelate epimerase (EC 5.1.1.7). Genes: dapF (AX660_05730, A0A136A2U5)
  (2S,6S)-2,6-diaminopimelate = meso-2,6-diaminopimelate [RHEA:15393]

Sub-pathway: L-lysine from DL-2,6-diaminopimelate
Step 1 of 1: diaminopimelate decarboxylase (EC 4.1.1.20). Genes: lysA (AX660_05725, A0A136A2U4)
  meso-2,6-diaminopimelate + H(+) = L-lysine + CO2 [RHEA:15101]

Pathway: L-lysine biosynthesis via DAP pathway (amino-acid biosynthesis) in Paraglaciecola hydrolytica.
